L-proline biosynthesis in Paraburkholderia dinghuensis

Class: Amino-acid biosynthesis. Proteins placed by automatic annotation (unreviewed entries).

Sub-pathway: L-glutamate 5-semialdehyde from L-glutamate
Step 1 of 2: glutamate 5-kinase (EC 2.7.2.11). Genes: proB (D1Y85_24235, A0A3N6PPF9)
  L-glutamate + ATP = L-glutamyl 5-phosphate + ADP [RHEA:14877]
Step 2 of 2: glutamate-5-semialdehyde dehydrogenase (EC 1.2.1.41). Genes: proA (D1Y85_24645, A0A3N6PNH8)
  L-glutamate 5-semialdehyde + phosphate + NADP(+) = L-glutamyl 5-phosphate + NADPH + H(+) [RHEA:19541]

Sub-pathway: L-proline from L-glutamate 5-semialdehyde
Step 1 of 1: pyrroline-5-carboxylate reductase (EC 1.5.1.2). Genes: proC (D1Y85_19260, A0A3N6N820)
  L-proline + NAD(+) = (S)-1-pyrroline-5-carboxylate + NADH + 2 H(+) [RHEA:14105]
  L-proline + NADP(+) = (S)-1-pyrroline-5-carboxylate + NADPH + 2 H(+) [RHEA:14109]
